MapMan bin: Nucleotide metabolism > purines > catabolism > allantoinase (ALN)
Species: Oryza sativa Japonica Group
Database: MapMan bin assignment (MapMan store resource 541)
Identifier: 6.1.5.7
Parent bin: Nucleotide metabolism > purines > catabolism

Genes assigned to this bin (1):
- LOC4337428 (probable allantoinase)
